Sphingolipid metabolism in cyanobacterium UCYN-A
Subsystem of Path2Models BMID000000141476, a genome-scale metabolic model of cyanobacterium UCYN-A. It holds 2 reactions and 1 gene.
The model assigns no subsystems; reactions are grouped by the KEGG pathway of their KEGG reaction, so a group may be only a fragment of its pathway. Arrows are two-way because the pipeline did not curate directions.

1. UDP-glucose:N-acylsphingosine D-glucosyltransferase (MNXR56950_i), EC 2.4.1.80
   H(+) + UDP + beta-D-glucosyl-(1<->1)-ceramide <=> N-acylsphingosine + UDP-D-glucose(2-)  (intracellular)
   Genes: UCYN_03970

2. D-Glucosyl-N-acylsphingosine glucohydrolase (MNXR14480_i), EC 3.2.1.45, 3.2.1.62
   H2O + beta-D-glucosyl-(1<->1)-ceramide <=> N-acylsphingosine + D-glucopyranose  (intracellular)
   Genes: UCYN_03970